# MPP3
Organism: Homo sapiens
Evidence: text mining, prediction, high-throughput screens or automatic expansion of pathway diagrams; not curated as such by hand
Identifier: Q13368
Protein name: MAGUK p55 subfamily member 3

Text-mined or predicted regulation:
1. Transcription factors without a cited paper, each regulates transcription of MPP3: CEBPA, CTCF, EGR1, ESR1, HNF4A, STAT1, TFAP2C [PAZAR, DoRothEA confidence D]; ZNF263 [HOCOMOCO, PAZAR, DoRothEA confidence C]